Histidine metabolism - Sphingobacterium sp. DR205
KEGG pathway spdr00340
Organism: Sphingobacterium sp. DR205 (Prokaryotes > Bacteria > Bacteroidota > Sphingobacterium)
The steps and any description are KEGG's general ones. This genome's genes are matched to them by orthology.
Class: Metabolism > Amino acid metabolism

[Histidine biosynthesis, PRPP => histidine (module M00026, complete in this genome)]
1. 5-Phospho-alpha-D-ribose 1-diphosphate <=> 1-(5-Phospho-D-ribosyl)-ATP. 1-(5-Phospho-D-ribosyl)-ATP + Diphosphate <=> ATP + 5-Phospho-alpha-D-ribose 1-diphosphate (R01071, EC 2.4.2.17). Catalysed by ATP phosphoribosyltransferase: G6053_09815.
2. 1-(5-Phospho-D-ribosyl)-ATP => Phosphoribosyl-AMP. 1-(5-Phospho-D-ribosyl)-ATP + H2O <=> Phosphoribosyl-AMP + Diphosphate (R04035, EC 3.6.1.31). Catalysed by phosphoribosyl-AMP cyclohydrolase / phosphoribosyl-ATP pyrophosphohydrolase: G6053_03620.
3. Phosphoribosyl-AMP => 5-(5-Phospho-D-ribosylaminoformimino)-1-(5-phosphoribosyl)-imidazole-4-carboxamide. Phosphoribosyl-AMP + H2O <=> 5-(5-Phospho-D-ribosylaminoformimino)-1-(5-phosphoribosyl)-imidazole-4-carboxamide (R04037, EC 3.5.4.19). Catalysed by phosphoribosyl-AMP cyclohydrolase / phosphoribosyl-ATP pyrophosphohydrolase: G6053_03620.
4. 5-(5-Phospho-D-ribosylaminoformimino)-1-(5-phosphoribosyl)-imidazole-4-carboxamide <=> N-(5'-Phospho-D-1'-ribulosylformimino)-5-amino-1-(5''-phospho-D-ribosyl)-4-imidazolecarboxamide (R04640, EC 5.3.1.16). Catalysed by phosphoribosylformimino-5-aminoimidazole carboxamide ribotide isomerase: G6053_03610.
5. N-(5'-Phospho-D-1'-ribulosylformimino)-5-amino-1-(5''-phospho-D-ribosyl)-4-imidazolecarboxamide => D-erythro-1-(Imidazol-4-yl)glycerol 3-phosphate. N-(5'-Phospho-D-1'-ribulosylformimino)-5-amino-1-(5''-phospho-D-ribosyl)-4-imidazolecarboxamide + L-Glutamine <=> D-erythro-1-(Imidazol-4-yl)glycerol 3-phosphate + 1-(5'-Phosphoribosyl)-5-amino-4-imidazolecarboxamide + L-Glutamate (R04558, EC 4.3.2.10). Catalysed by imidazole glycerol-phosphate synthase subunit HisF: hisF (G6053_03615); imidazole glycerol-phosphate synthase subunit HisH: hisH (G6053_03605).
6. D-erythro-1-(Imidazol-4-yl)glycerol 3-phosphate => 3-(Imidazol-4-yl)-2-oxopropyl phosphate. D-erythro-1-(Imidazol-4-yl)glycerol 3-phosphate <=> 3-(Imidazol-4-yl)-2-oxopropyl phosphate + H2O (R03457, EC 4.2.1.19). Catalysed by imidazoleglycerol-phosphate dehydratase / histidinol-phosphatase: hisB (G6053_03600).
7. 3-(Imidazol-4-yl)-2-oxopropyl phosphate <=> L-Histidinol phosphate. L-Histidinol phosphate + 2-Oxoglutarate <=> 3-(Imidazol-4-yl)-2-oxopropyl phosphate + L-Glutamate (R03243, EC 2.6.1.9). Catalysed by histidinol-phosphate aminotransferase: hisC (G6053_03595).
8. L-Histidinol phosphate => L-Histidinol. L-Histidinol phosphate + H2O <=> L-Histidinol + Orthophosphate (R03013, EC 3.1.3.15). Catalysed by imidazoleglycerol-phosphate dehydratase / histidinol-phosphatase: hisB.
9. L-Histidinol => L-Histidinal. L-Histidinol + NAD+ <=> L-Histidinal + NADH + H+ (R03012, EC 1.1.1.23). Catalysed by histidinol dehydrogenase: hisD (G6053_09810).
10. L-Histidinal => L-Histidine. L-Histidinal + H2O + NAD+ <=> L-Histidine + NADH + H+ (R01163, EC 1.1.1.23). Catalysed by histidinol dehydrogenase: hisD.

[Histidine degradation, histidine => N-formiminoglutamate => glutamate (module M00045, complete in this genome)]
1. L-Histidine => Urocanate. L-Histidine <=> Urocanate + Ammonia (R01168, EC 4.3.1.3). Catalysed by histidine ammonia-lyase: hutH (G6053_12985).
2. Urocanate => 4-Imidazolone-5-propanoate. 4-Imidazolone-5-propanoate <=> Urocanate + H2O (R02914, EC 4.2.1.49). Catalysed by urocanate hydratase: G6053_12995.
3. 4-Imidazolone-5-propanoate => N-Formimino-L-glutamate. 4-Imidazolone-5-propanoate + H2O <=> N-Formimino-L-glutamate (R02288, EC 3.5.2.7). Catalysed by imidazolonepropionase: G6053_12990.
4. N-Formimino-L-glutamate => N-Formyl-L-glutamate. Reaction R02286. No gene is listed for this step.
5. N-Formyl-L-glutamate => L-Glutamate. Reaction R00525. No gene is listed for this step.
  Alternative to steps 4-5: N-Formimino-L-glutamate => L-Glutamate. N-Formimino-L-glutamate + H2O <=> L-Glutamate + Formamide (R02285, EC 3.5.3.8). Catalysed by formiminoglutamase: hutG (G6053_13000), G6053_28910.

[Further reactions]
  Imidazole-4-acetaldehyde => Imidazole-4-acetate. Imidazole-4-acetaldehyde + NAD+ + H2O <=> Imidazole-4-acetate + NADH + H+ (R04065, EC 1.2.1.3). Catalysed by aldehyde dehydrogenase (NAD+): G6053_15720, G6053_17655, G6053_20950, G6053_22535.
  N-Methylhistamine => Methylimidazole acetaldehyde. N-Methylhistamine + H2O + Oxygen <=> Methylimidazole acetaldehyde + Ammonia + Hydrogen peroxide (R04674, EC 1.4.3.4). Catalysed by monoamine oxidase: G6053_17355.

[Modules complete in this genome]
  Histidine biosynthesis, PRPP => histidine (M00026)
  Histidine degradation, histidine => N-formiminoglutamate => glutamate (M00045)
